S-adenosyl-L-methionine biosynthesis in Aspergillus pseudotamarii

Class: Amino-acid biosynthesis. Proteins placed by automatic annotation (unreviewed entries).

Sub-pathway: S-adenosyl-L-methionine from L-methionine
Step 1 of 1: methionine adenosyltransferase (EC 2.5.1.6). Genes: BDV38DRAFT_259062 (A0A5N6SEZ1)
  L-methionine + ATP + H2O = S-adenosyl-L-methionine + phosphate + diphosphate [RHEA:21080]

Not placed at a step:
Other members. Genes: BDV38DRAFT_266086 (A0A5N6S842)
